ABC transporters - Campylobacter insulaenigrae
KEGG pathway cis02010
Organism: Campylobacter insulaenigrae (Prokaryotes > Bacteria > Campylobacterota > Campylobacter)
Genes are placed on KEGG's reference pathway by orthology. The organism may not use every step.
Class: Environmental Information Processing > Membrane transport

[Interactions and regulation (reference wiring, genes placed by orthology)]
* Key: -> activation, -| inhibition, => induced expression, =| repressed expression, --- binding, -+- dissociation, ..> indirect effect, -/- lost interaction, ... state change.
* Orthophosphate is linked to the complex of pstB + pstA + pstC + pstS (relation type not given)
* Capsular polysaccharide is linked to the complex of kpsM + kpsT + kpsE (relation type not given)
* Fe3+ is linked to the complex of CINS_1462 [afuC] + CINS_1463 [afuB] + CINS_1464 [afuA] (relation type not given)
* Molybdate is linked to the complex of modC + modB + modA (relation type not given)
* Lipoprotein is linked to the complex of CINS_1056 [lolD] + lolC (relation type not given)
* L-Arginine/L-Lysine/L-Histidine is linked to the complex of cjaC + CINS_0520 [artQ] + CINS_0519 [artR] (relation type not given)
* Lipopolysaccharide is linked to the complex of CINS_0726 [lptB] + CINS_1311 [lptG] + CINS_0943 [lptF] (relation type not given)
* L-Valine/L-Leucine/L-Isoleucine is linked to the complex of livF + livG + livM + livH + livJ/livK (relation type not given)
* D-Methionine is linked to the complex of metN + metI + metQ (relation type not given)
* Phospholipid is linked to the complex of CINS_0113 [mlaF] + CINS_0112 [mlaE] + CINS_1244 [mlaC] + CINS_0114 [mlaD] (relation type not given)
* Zinc cation is linked to the complex of CINS_0036 [znuC] + CINS_0035 [znuB] + CINS_0038 [znuA] (relation type not given)

[Genes]
* modA (CINS_1246): molybdenum ABC transporter ModABC, periplasmic molybdate-binding protein [K02020]
* modB (CINS_0436): molybdenum ABC transporter ModABC, permease protein [K02018]
* modC (CINS_1248): molybdenum ABC transporter ModABC, ATP-binding protein [K02017; EC 7.3.2.5]
* CINS_1464: putative iron(III) ABC transporter, periplasmic iron-binding protein [K02012]
* CINS_1463: putative iron(III) ABC transporter, permease protein [K02011]
* CINS_1462: putative iron(III) ABC transporter, ATP-binding protein [K02010; EC 7.2.2.7]
* CINS_1244: lipid asymmetry ABC transporter MlaABCDEF, periplasmic component MlaC [K07323]
* CINS_0114: lipid asymmetry ABC transporter MlaABCDEF, periplasmic component MlaD [K02067]
* CINS_0112: lipid asymmetry ABC transporter MlaABCDEF, permease component MlaE [K02066]
* CINS_0113: lipid asymmetry ABC transporter MlaABCDEF, ATPase component MlaF [K02065]
* pstS (CINS_0782): phosphate ABC transporter, periplasmic phosphate-binding protein [K02040]
* pstC (CINS_0781): phosphate ABC transporter, permease protein [K02037]
* pstA (CINS_0780): phosphate ABC transporter, permease protein [K02038]
* pstB (CINS_0779): phosphate ABC transporter, ATP-binding protein [K02036; EC 7.3.2.1]
* cjaC (CINS_0513): amino acid ABC transporter, periplasmic arginine/lysine/histidine-binding lipoprotein [K23059]
* CINS_0520: amino acid ABC transporter, permease protein [K17077]
* CINS_0519: amino acid ABC transporter, ATP-binding protein [K23060; EC 7.4.2.1]
* livJ (CINS_1070): high-affinity branched-chain amino acid transporter, periplasmic Leu/Ile/Val-binding protein [K01999]
* livK (CINS_1071): high-affinity branched-chain amino acid transporter, periplasmic Leu/Ile/Val-binding protein [K01999]
* livH (CINS_1072): high-affinity branched-chain amino acid transporter, permease protein [K01997]
* livM (CINS_1073): high-affinity branched-chain amino acid transporter, permease protein [K01998]
* livG (CINS_1074): high-affinity branched-chain amino acid transporter, ATP-binding protein [K01995]
* livF (CINS_1075): high-affinity branched-chain amino acid transporter, ATP-binding protein [K01996]
* metQ (CINS_0616): DL-methionine ABC transporter MetINQ, substrate-binding protein [K02073]
* metI (CINS_0618): DL-methionine ABC transporter MetINQ, permease protein [K02072]
* metN (CINS_0619): DL-methionine ABC transporter MetINQ, ATP-binding protein [K02071]
* CINS_0038: metal ion ABC transporter, periplasmic metal-binding protein [K09815]
* CINS_0035: metal ion ABC transporter, membrane protein [K09816]
* CINS_0036: metal ion ABC transporter, ATP-binding protein [K09817; EC 7.2.2.20]
* kpsE (CINS_0282): capsular polysaccharide export system, inner membrane protein [K10107]
* kpsM (CINS_0280): capsular polysaccharide export system, inner membrane protein [K09688]
* kpsT (CINS_0281): capsular polysaccharide export system, ATP-binding protein [K09689; EC 7.6.2.12]
* lolC (CINS_1099): lipoprotein releasing system, transmembrane protein, LolC/E family [K09808]
* CINS_1056: ABC transporter, ATP-binding protein [K09810; EC 7.6.2.-]
* CINS_0943: putative lipooligosaccharide transport system, permease component (LptF family) [K07091]
* CINS_1311: putative lipooligosaccharide transport system, permease component (LptG family) [K11720]
* CINS_0726: putative lipooligosaccharide transport system, ATP-binding component (LptB family) [K06861; EC 7.5.2.5]
* ftsX (CINS_0588): cell division protein FtsX [K09811]
* ftsE (CINS_0587): cell division ATP-binding protein FtsE [K09812]
* msbA (CINS_0604): lipid [K11085; EC 7.5.2.6]
* macB (CINS_0884): macrolide-specific efflux protein, ATP-binding/permease protein MacB [K05685; EC 7.6.2.-]
* CINS_1466: multidrug ABC transporter, membrane protein/ATP-binding protein [K06159]
